Pyruvate oxidation in Fibrobacter succinogenes sub succinogenes S85

Genome GCF_000024665.1 (Other_Bacteria); 5 of 10 orthologous groups present.

- PorA, Pyruvate:ferredoxin oxidoreductase or related 2-oxoacid:ferredoxin oxidoreductase, alpha subunit (COG0674; EC 1.2.7.1): FISUC_RS14485 (WP_014544989.1, 1189 aa)
  2 oxidized [2Fe-2S]-[ferredoxin] + pyruvate + CoA = 2 reduced [2Fe-2S]-[ferredoxin] + acetyl-CoA + CO2 + H(+)
- PorB, Pyruvate:ferredoxin oxidoreductase or related 2-oxoacid:ferredoxin oxidoreductase, beta subunit (COG1013; EC 1.2.7.1): FISUC_RS14465 (WP_041260313.1, 191 aa), FISUC_RS14485 (WP_014544989.1, 1189 aa)
  2 oxidized [2Fe-2S]-[ferredoxin] + pyruvate + CoA = 2 reduced [2Fe-2S]-[ferredoxin] + acetyl-CoA + CO2 + H(+)
- PorG, Pyruvate:ferredoxin oxidoreductase or related 2-oxoacid:ferredoxin oxidoreductase, gamma subunit (COG1014; EC 1.2.7.1): FISUC_RS06180 (WP_014545962.1, 154 aa), FISUC_RS14485 (WP_014544989.1, 1189 aa)
  2 oxidized [2Fe-2S]-[ferredoxin] + pyruvate + CoA = 2 reduced [2Fe-2S]-[ferredoxin] + acetyl-CoA + CO2 + H(+)
- PorD, Pyruvate:ferredoxin oxidoreductase or related 2-oxoacid:ferredoxin oxidoreductase, delta subunit (COG1144; EC 1.2.7.1): FISUC_RS14485 (WP_014544989.1, 1189 aa)
  2 oxidized [2Fe-2S]-[ferredoxin] + pyruvate + CoA = 2 reduced [2Fe-2S]-[ferredoxin] + acetyl-CoA + CO2 + H(+)
- PflD, Pyruvate-formate lyase (COG1882; EC 2.3.1.54): FISUC_RS05215 (WP_014545782.1, 751 aa)
  formate + acetyl-CoA = pyruvate + CoA
Not found in this genome: AcoB (COG0022), AceF (COG0508), AcoA (COG1071), AceE (COG2609), PDC1 (COG3961)
